Protein homeostasis > ubiquitin-proteasome system > ubiquitin-fold protein conjugation > UFM conjugation
Cenchrus purpureus, MapMan bin assignment (PLAZA 5.0)

Identifier: 19.2.2.6
Parent bin: Protein homeostasis > ubiquitin-proteasome system > ubiquitin-fold protein conjugation
Child terms with annotated genes: Protein homeostasis > ubiquitin-proteasome system > ubiquitin-fold protein conjugation > UFM conjugation > ubiquitin-fold protein (UFM) (4); Protein homeostasis > ubiquitin-proteasome system > ubiquitin-fold protein conjugation > UFM conjugation > UFM-activating E1 protein (2); Protein homeostasis > ubiquitin-proteasome system > ubiquitin-fold protein conjugation > UFM conjugation > UFM-conjugation E2 protein (2); Protein homeostasis > ubiquitin-proteasome system > ubiquitin-fold protein conjugation > UFM conjugation > UFM-ligase E3 protein (2)

Protein homeostasis > ubiquitin-proteasome system > ubiquitin-fold protein conjugation > UFM conjugation > ubiquitin-fold protein (UFM) (4):
- GWHGAORA029965
- GWHGAORA030060
- GWHGAORA046312
- GWHGAORA046337

Protein homeostasis > ubiquitin-proteasome system > ubiquitin-fold protein conjugation > UFM conjugation > UFM-activating E1 protein (2):
- GWHGAORA023777
- GWHGAORA059200

Protein homeostasis > ubiquitin-proteasome system > ubiquitin-fold protein conjugation > UFM conjugation > UFM-conjugation E2 protein (2):
- GWHGAORA026962
- GWHGAORA055324

Protein homeostasis > ubiquitin-proteasome system > ubiquitin-fold protein conjugation > UFM conjugation > UFM-ligase E3 protein (2):
- GWHGAORA039591
- GWHGAORA039602
